Organism: Carica papaya
Source: PapayaCyc enzyme list, placed on PMN pathways by enzyme name (computationally predicted pathway/genome database)

Reactions in order:
1. geranyl diphosphate + 7 3-methylbut-3-en-1-yl diphosphate => all-trans-nonaprenyl diphosphate + 7 diphosphate (EC 2.5.1.84)
   enzyme: solanesyl diphosphate synthase, encoded by EVM.TU.SUPERCONTIG_1272.2

Genes (1): EVM.TU.SUPERCONTIG_1272.2

Pathway name: nonaprenyl diphosphate biosynthesis I

Identifier: PWY-5805
Synonyms: solanesyl diphosphate biosynthesis; solanesyl pyrophosphate biosynthesis
Pathway class: All-trans Polyprenyl Diphosphate Biosynthesis
Part of: superpathway of plastoquinol biosynthesis
Linked pathways: all-trans-nonaprenyl diphosphate -> demethylmenaquinol-9 biosynthesis; all-trans-nonaprenyl diphosphate -> demethylmenaquinol-9 biosynthesis
Evidence in the reference record: experimental

Summary (from the reference record of this pathway):
Summary from MetaCyc: Isoprenoids are among the most diverse and widely distributed natural compounds. They include both essential products (sterols, quinones, prenylated proteins, chlorophylls) and secondary metabolites (plant terpenoids and hormones) [PMID 15024605]. In this pathway geranyl diphosphate and multiple units of isopentenyl diphosphate (IPP) undergo a series of polymerizations to form a polyisoprenoid chain of nine units, known as all-trans-nonaprenyl diphosphate or solanesyl diphosphate. The sequential addition of isoprenyl units to geranyl diphosphate is performed by polyprenyl diphosphate synthase enzymes such as the Rhodobacter capsulatus enzyme solanesyl diphosphate synthase. Isoprenoid units are added to a maximal length that is determined by the specific enzyme. Most organisms generate polyprenyl chains of predominantly one length. Once completed, the polyprenyl chain is incorporated into other molecules, such as quinones. On the other hand, the enzyme that attaches the polyprenyl chain to the quinone precursor molecule does not have a preference towards a particular length. Thus, the length of the polyprenyl chain in the mature quinone molecule is determined by the predominant polyprenyl diphosphate synthase enzyme of the organism. Quinones with nine isoprenyl units in the side chains are very common. They are the predominant form of plastoquinones, found in green plants and cyanobacteria, and are the major quinones in some large Gram-negative and Gram-positive genera, including the Pseudomonads and the Streptococci. For a review detailing the distribution of polyprenyl chain length in different bacteria, see [PMID 7022156]. Nine-isoprenyl quinones are also found in many animals, including the rat.
